# Cell cycle > mitosis and meiosis > chromatin condensation > condensin I complex > CAP-D2A component

Organism: Ostreococcus lucimarinus
Source: MapMan bin assignment (Mercator4 X4, Ensembl Plants 39)

Genes assigned to this bin (1):
- CPD3501 (predicted protein)

Identifier: 13.3.1.2.1
Parent bin: Cell cycle > mitosis and meiosis > chromatin condensation > condensin I complex
